External stimuli response > pathogen > defense mechanisms > systemic acquired resistance (SAR) > NPR1-interactive transcription factor (TGA)
Utricularia gibba, MapMan bin assignment (PLAZA 5.0)

Identifier: 26.9.3.1.2
Parent bin: External stimuli response > pathogen > defense mechanisms > systemic acquired resistance (SAR)

Genes assigned to this bin (2):
- unitig_22.g6550
- unitig_37.g12786
